Cellular respiration > oxidative phosphorylation > NADH dehydrogenase complex > non-core modules > alpha subcomplex
Setaria viridis, MapMan bin assignment (PLAZA 5.0)

Identifier: 2.4.1.4.1
Parent bin: Cellular respiration > oxidative phosphorylation > NADH dehydrogenase complex > non-core modules
Child terms with annotated genes: Cellular respiration > oxidative phosphorylation > NADH dehydrogenase complex > non-core modules > alpha subcomplex > component NDUFA1 (1); Cellular respiration > oxidative phosphorylation > NADH dehydrogenase complex > non-core modules > alpha subcomplex > component NDUFA13 (1); Cellular respiration > oxidative phosphorylation > NADH dehydrogenase complex > non-core modules > alpha subcomplex > component NDUFA2 (2); Cellular respiration > oxidative phosphorylation > NADH dehydrogenase complex > non-core modules > alpha subcomplex > component NDUFA3 (2); Cellular respiration > oxidative phosphorylation > NADH dehydrogenase complex > non-core modules > alpha subcomplex > component NDUFA5 (1); Cellular respiration > oxidative phosphorylation > NADH dehydrogenase complex > non-core modules > alpha subcomplex > component NDUFA6 (1); Cellular respiration > oxidative phosphorylation > NADH dehydrogenase complex > non-core modules > alpha subcomplex > component NDUFA7 (1); Cellular respiration > oxidative phosphorylation > NADH dehydrogenase complex > non-core modules > alpha subcomplex > component NDUFA8 (1); Cellular respiration > oxidative phosphorylation > NADH dehydrogenase complex > non-core modules > alpha subcomplex > component NDUFA9 (1); Cellular respiration > oxidative phosphorylation > NADH dehydrogenase complex > non-core modules > alpha subcomplex > component NDUFA12 (1)

Cellular respiration > oxidative phosphorylation > NADH dehydrogenase complex > non-core modules > alpha subcomplex > component NDUFA1 (1):
- LOC117850878 (NADH dehydrogenase [ubiquinone] 1 alpha subcomplex subunit 1)

Cellular respiration > oxidative phosphorylation > NADH dehydrogenase complex > non-core modules > alpha subcomplex > component NDUFA13 (1):
LOC117840509

Cellular respiration > oxidative phosphorylation > NADH dehydrogenase complex > non-core modules > alpha subcomplex > component NDUFA2 (2):
- LOC117838398 (NADH dehydrogenase [ubiquinone] 1 alpha subcomplex subunit 2)
- LOC117862499 (NADH dehydrogenase [ubiquinone] 1 alpha subcomplex subunit 2)

Cellular respiration > oxidative phosphorylation > NADH dehydrogenase complex > non-core modules > alpha subcomplex > component NDUFA3 (2):
LOC117848737, LOC140222729

Cellular respiration > oxidative phosphorylation > NADH dehydrogenase complex > non-core modules > alpha subcomplex > component NDUFA5 (1):
- LOC117838335 (probable NADH dehydrogenase [ubiquinone] 1 alpha subcomplex subunit 5, mitochondrial)

Cellular respiration > oxidative phosphorylation > NADH dehydrogenase complex > non-core modules > alpha subcomplex > component NDUFA6 (1):
LOC117858574

Cellular respiration > oxidative phosphorylation > NADH dehydrogenase complex > non-core modules > alpha subcomplex > component NDUFA7 (1):
- LOC117857646 (uncharacterized LOC117857646)

Cellular respiration > oxidative phosphorylation > NADH dehydrogenase complex > non-core modules > alpha subcomplex > component NDUFA8 (1):
LOC117840862

Cellular respiration > oxidative phosphorylation > NADH dehydrogenase complex > non-core modules > alpha subcomplex > component NDUFA9 (1):
LOC117841559

Cellular respiration > oxidative phosphorylation > NADH dehydrogenase complex > non-core modules > alpha subcomplex > component NDUFA12 (1):
LOC117838556
